Organism: Kribbella pratensis. Proteins placed by automatic annotation (unreviewed entries).

Sub-pathway: glycine from L-threonine
Step 1 of 2: L-threonine 3-dehydrogenase (EC 1.1.1.103). Genes: tdh (EV653_7434, A0A4R8BSU2)
  L-threonine + NAD(+) = (2S)-2-amino-3-oxobutanoate + NADH + H(+) [RHEA:13161]
Step 2 of 2: glycine C-acetyltransferase (EC 2.3.1.29). Genes: kbl (EV653_7435, A0A4R8BSU0)
  glycine + acetyl-CoA = (2S)-2-amino-3-oxobutanoate + CoA [RHEA:20736]

Pathway: L-threonine degradation via oxydo-reductase pathway (amino-acid degradation) in Kribbella pratensis.
